Photosynthesis > calvin cycle > ribulose-1,5-bisphosphat carboxylase/oxygenase (RuBisCo) activity > RuBisCo assembly > auxiliary co-chaperone (CPN10)
Triticum aestivum, MapMan bin assignment (PLAZA 5.0)

Identifier: 1.2.1.2.3
Parent bin: Photosynthesis > calvin cycle > ribulose-1,5-bisphosphat carboxylase/oxygenase (RuBisCo) activity > RuBisCo assembly

Genes assigned to this bin (3):
- LOC123052022 (10 kDa chaperonin 1, chloroplastic)
- LOC123128127 (10 kDa chaperonin 1, chloroplastic)
- LOC123181642 (10 kDa chaperonin 1, chloroplastic)
